Phytoene biosynthesis in Corynebacterium crudilactis

Class: Carotenoid biosynthesis. Proteins placed by automatic annotation (unreviewed entries).

Other members. Genes: ccrud_03160 (A0A172QRK3), ccrud_10810 (A0A172QXE9)
